Arabinogalactan biosynthesis - Mycobacterium - Mycolicibacterium mucogenicum
KEGG pathway mmuc00572
Organism: Mycolicibacterium mucogenicum (Prokaryotes > Bacteria > Actinomycetota > Mycolicibacterium)
The steps and any description are KEGG's general ones. This genome's genes are matched to them by orthology.
Only part of this genome's gene assignments is listed here.
Class: Metabolism > Glycan biosynthesis and metabolism

Just like lipoarabinomannan (map00571), arabinogalactan (AG) is a major heteropolysaccharide found on the mycobacterium cell wall. AG consists of a linear galactan chain of galactofuranosyl (Galf) residues covalently connected to peptidoglycan (PG), with branches of three similar arabinan chains comprising arabinofuranosyl (Araf) residues. The non-reducing ends of arabinans are often covalently attached to the long fatty acids of mycolic acids. Thus, the covalently linked network of PG and mycolylated AG, termed the mycolyl-arabinogalactan-peptidoglycan (mAGP) complex, forms an exceptionally robust cell wall and provides a permeability barrier to antibiotics.

## Reactions
- Glycolipid 4 => Glycolipid 5. UDP-alpha-D-galactofuranose + Glycolipid 4 <=> UDP + Glycolipid 5 (R12080, EC 2.4.1.288). Catalysed by galactofuranosylgalactofuranosylrhamnosyl-N-acetylglucosaminyl-diphospho-decaprenol beta-1,5/1,6-galactofuranosyltransferase: C1S78_028065.
- AGP + Trehalose monomycolate => mAGP. Trehalose monomycolate + AGP <=> alpha,alpha-Trehalose + mAGP (R13278, EC 2.3.1.-). Catalysed by diacylglycerol O-acyltransferase / trehalose O-mycolyltransferase / mycolyltransferase Ag85: C1S78_018980, C1S78_028535.

## Other genes on the map
- C1S78_027930: arabinosyltransferase domain-containing protein [K11385; EC 2.4.2.-]
